MapMan bin: Protein biosynthesis > ribosome biogenesis > large ribosomal subunit (LSU) > LSU proteome > component RPL24
Species: Lolium perenne
Database: MapMan bin assignment (PLAZA 5.0)
Identifier: 17.1.2.1.25
Parent bin: Protein biosynthesis > ribosome biogenesis > large ribosomal subunit (LSU) > LSU proteome

Genes assigned to this bin (1):
- V3.Lp_chr5_0G2564
